Organism: Spirodela polyrhiza
Source: MapMan bin assignment (PLAZA 5.0)

Genes assigned to this bin (2):
- Spipo14G0048600
- Spipo1G0055900

MapMan bin: Chromatin organisation > nucleosome remodeling > SWI/SNF chromatin remodeling complexes > BAF-type modules > component BRD
Identifier: 12.4.1.2.2
Parent bin: Chromatin organisation > nucleosome remodeling > SWI/SNF chromatin remodeling complexes > BAF-type modules
